AGORA2 Pantoea agglomerans 190: Sulfur metabolism
Organism: Pantoea agglomerans 190
7 reactions and 11 genes.
Reactions are grouped by the subsystem they have in other AGORA2 strains.

1. Sulfate adenyltransferase, EC 2.7.7.4
   ATP + GTP + H2O + sulfate → 5-adenylyl sulfate(2-) + GDP + phosphate + Diphosphate  (cytoplasm)
   Genes: Pantoea_agglomerans_190__.RAST.CDS.3840 and Pantoea_agglomerans_190__.RAST.CDS.3841

2. sulfite reductase (NADPH2), EC 1.8.2.2
   3 H2O + Hydrogen sulfide + 3 NADP+ ⇌ 5 H+ + 3 NADPH + Sulfite  (cytoplasm)
   Genes: Pantoea_agglomerans_190__.RAST.CDS.3846 and (Pantoea_agglomerans_190__.RAST.CDS.1125 or Pantoea_agglomerans_190__.RAST.CDS.3847)

3. Thiosulfate Sulfurtransferase, EC 2.8.1.1
   hydrogen cyanide + thiosulfate(2-) ⇌ H+ + Sulfite + thiocyanate  (cytoplasm)
   Genes: Pantoea_agglomerans_190__.RAST.CDS.4368

4. Taurine dioxygenase, EC 1.14.11.17
   2-Oxoglutarate + O2 + Taurine → Aminoacetaldehyde + CO2 + H+ + Sulfite + Succinate  (cytoplasm)
   Genes: Pantoea_agglomerans_190__.RAST.CDS.4311

5. FMN-dependent monooxygenase taurine
   Reduced FMN + O2 + Taurine → Aminoacetaldehyde + FMN + H2O + H+ + Sulfite  (cytoplasm)
   Genes: Pantoea_agglomerans_190__.RAST.CDS.691 or Pantoea_agglomerans_190__.RAST.CDS.2045

6. AMP,sulfite:thioredoxin-disulfide oxidoreductase(adenosine-5-phosphosulfate-forming), EC 1.8.4.10
   H2O + Phosphoadenosine phosphosulfate + Reduced thioredoxin → AMP + 2 H+ + phosphate + Sulfite + Oxidized thioredoxin  (cytoplasm)
   Genes: Pantoea_agglomerans_190__.RAST.CDS.3845 and unknown gene

7. Thioredoxin reductase (EC 1.8.1.9)
   H+ + NADPH + Oxidized thioredoxin ⇌ NADP+ + Reduced thioredoxin  (cytoplasm)
   Genes: Pantoea_agglomerans_190__.RAST.CDS.2006